A KEGG organism pathway
Organism: Allostella sp. ATCC 35155 (Prokaryotes > Bacteria > Alphaproteobacteria > Allostella)
Derived from the reference map by orthology, which does not show that the pathway is active here.

Reaction sequence 1
1. D-Glucose 1-phosphate => dTDP-glucose. dTTP + D-Glucose 1-phosphate <=> Diphosphate + dTDP-glucose (R02328, EC 2.7.7.24). Catalysed by glucose-1-phosphate thymidylyltransferase: STAQ_30860.
2. dTDP-glucose => dTDP-4-oxo-6-deoxy-D-glucose. dTDP-glucose <=> dTDP-4-oxo-6-deoxy-D-glucose + H2O (R06513, EC 4.2.1.46). Catalysed by dTDP-glucose 4,6-dehydratase: rffG (STAQ_30880).
3. dTDP-4-oxo-6-deoxy-D-glucose <=> dTDP-4-dehydro-beta-L-rhamnose (R06514, EC 5.1.3.13). Catalysed by dTDP-4-dehydrorhamnose 3,5-epimerase: STAQ_30890.
4. dTDP-4-dehydro-beta-L-rhamnose => dTDP-L-rhamnose. dTDP-L-rhamnose + NADP+ <=> dTDP-4-dehydro-beta-L-rhamnose + NADPH + H+ (R02777, EC 1.1.1.133). Catalysed by dTDP-4-dehydrorhamnose reductase: STAQ_42430, STAQ_30870.

Reaction sequence 2
1. GDP-mannose => GDP-4-dehydro-6-deoxy-D-mannose. GDP-mannose <=> GDP-4-dehydro-6-deoxy-D-mannose + H2O (R00888, EC 4.2.1.47). Catalysed by GDPmannose 4,6-dehydratase: gmd_1 (STAQ_36700), gmd_2 (STAQ_43800).
2. GDP-4-dehydro-6-deoxy-D-mannose => GDP-L-fucose. GDP-L-fucose + NADP+ <=> GDP-4-dehydro-6-deoxy-D-mannose + NADPH + H+ (R05692, EC 1.1.1.271). Catalysed by GDP-L-fucose synthase: fcl (STAQ_43810).

Further reactions
  UDP-glucose => UDP-glucuronate. UDP-glucose + H2O + 2 NAD+ <=> UDP-glucuronate + 2 NADH + 2 H+ (R00286, EC 1.1.1.22). Catalysed by UDPglucose 6-dehydrogenase: STAQ_25770.
  D-Glucose 1-phosphate <=> CDP-glucose. CTP + D-Glucose 1-phosphate <=> Diphosphate + CDP-glucose (R00956, EC 2.7.7.33). Catalysed by glucose-1-phosphate cytidylyltransferase: STAQ_45220.
  CDP-4-dehydro-6-deoxy-D-glucose => CDP-4-dehydro-3,6-dideoxy-D-glucose. CDP-4-dehydro-3,6-dideoxy-D-glucose + NAD+ + H2O <=> CDP-4-dehydro-6-deoxy-D-glucose + NADH + H+ (R03391, EC 1.17.1.1). Catalysed by CDP-4-dehydro-6-deoxyglucose reductase, E3: STAQ_48770.
  CDP-4-dehydro-6-deoxy-D-glucose => CDP-4-dehydro-3,6-dideoxy-D-glucose. CDP-4-dehydro-3,6-dideoxy-D-glucose + NADP+ + H2O <=> CDP-4-dehydro-6-deoxy-D-glucose + NADPH + H+ (R03392, EC 1.17.1.1). Catalysed by CDP-4-dehydro-6-deoxyglucose reductase, E3: STAQ_48770.
  CDP-3,6-dideoxy-D-glucose <=> CDP-3,6-dideoxy-D-mannose (R04266, EC 5.1.3.10). Catalysed by CDP-paratose 2-epimerase: STAQ_11090, STAQ_11100.
  UDP-2-acetamido-2-deoxy-alpha-D-ribo-hex-3-uluronate => UDP-2-acetamido-3-amino-2,3-dideoxy-alpha-D-glucuronate. UDP-2-acetamido-2-deoxy-alpha-D-ribo-hex-3-uluronate + L-Glutamate <=> UDP-2-acetamido-3-amino-2,3-dideoxy-alpha-D-glucuronate + 2-Oxoglutarate (R10141, EC 2.6.1.98). Catalysed by UDP-2-acetamido-2-deoxy-ribo-hexuluronate aminotransferase: STAQ_24020.
  UDP-N-acetyl-alpha-D-glucosamine <=> UDP-N-acetyl-D-mannosamine (R00420, EC 5.1.3.14). Catalysed by UDP-N-acetylglucosamine 2-epimerase (non-hydrolysing): STAQ_42440.
  D-Mannose 1-phosphate <=> GDP-mannose. GTP + D-Mannose 1-phosphate <=> Diphosphate + GDP-mannose (R00885, EC 2.7.7.13). Catalysed by mannose-1-phosphate guanylyltransferase / mannose-6-phosphate isomerase: xanB (STAQ_41340).
  D-Glucose 1-phosphate <=> UDP-glucose. UTP + D-Glucose 1-phosphate <=> Diphosphate + UDP-glucose (R00289, EC 2.7.7.9). Catalysed by UTP--glucose-1-phosphate uridylyltransferase: STAQ_25780.
  N-Acetyl-alpha-D-glucosamine 1-phosphate => UDP-N-acetyl-alpha-D-glucosamine. UTP + N-Acetyl-alpha-D-glucosamine 1-phosphate <=> Diphosphate + UDP-N-acetyl-alpha-D-glucosamine (R00416, EC 2.7.7.23). Catalysed by bifunctional UDP-N-acetylglucosamine pyrophosphorylase / glucosamine-1-phosphate N-acetyltransferase: glmU (STAQ_36550), STAQ_30230.

Other genes on the map
  STAQ_49150: NAD dependent epimerase/dehydratase [K01784; EC 5.1.3.2]
  STAQ_10100: NAD-dependent epimerase [K01784; EC 5.1.3.2]
  STAQ_31070: UDP-galactopyranose mutase [K01854; EC 5.4.99.9]
  STAQ_38160: NAD-dependent epimerase [K08679; EC 5.1.3.6]
  galE (STAQ_15900): UDP-glucose 4-epimerase [K08679; EC 5.1.3.6]
  STAQ_25760: phosphomannomutase [K01840; EC 5.4.2.8]

The pathway described above: O-Antigen nucleotide sugar biosynthesis - Allostella sp. ATCC 35155
KEGG pathway stel00541
Class: Metabolism > Glycan biosynthesis and metabolism

Modules complete in this genome
  ADP-LDmanHep biosynthesis, sedoheptulose-7P => ADP-LDmanHep (M00064)
  dTDP-L-Rha biosynthesis, Glc-1P => dTDP-L-Rha (M00793)
  GDP-L-Fuc biosynthesis, GDP-Man => GDP-L-Fuc (M01016)
